Organism: Camptotheca acuminata
Source: CacuminataCyc enzyme list, placed on PMN pathways by enzyme name (computationally predicted pathway/genome database)

Steps:
1. H+ + H2O + cytidine => uridine + ammonium (EC 3.5.4.5)
   enzyme: cytidine deaminase, encoded by CACGENE09613, CACGENE06838
2. uridine + ATP => H+ + UMP + ADP (EC 2.7.1.48)
   enzyme: uridine kinase, encoded by CACGENE26083, CACGENE09207, CACGENE12309, CACGENE12310, CACGENE12313, CACGENE27465, CACGENE16037, CACGENE17595, CACGENE17967, CACGENE19803, CACGENE21493, CACGENE24075, CACGENE24597
3. cytidine + ATP => CMP + ADP + H+ (EC 2.7.1.48, 2.7.1.213)
   enzyme: cytidine kinase, encoded by CACGENE01128

Genes (16): CACGENE09613, CACGENE06838, CACGENE26083, CACGENE09207, CACGENE12309, CACGENE12310, CACGENE12313, CACGENE27465, CACGENE16037, CACGENE17595, CACGENE17967, CACGENE19803, CACGENE21493, CACGENE24075, CACGENE24597, CACGENE01128

Pathway name: pyrimidine ribonucleosides salvage I

Identifier: PWY-7193
Pathway class: Pyrimidine Nucleotide Salvage
Part of: superpathway of pyrimidine ribonucleosides salvage
Linked pathways: CMP -> CMP phosphorylation; UMP -> UTP and CTP de novo biosynthesis
Evidence in the reference record: experimental

Summary (from the reference record of this pathway):
General Background The essential ribonucleoside triphosphates (UTP and CTP) can be synthesized either de novo (see superpathway of pyrimidine ribonucleotides de novo biosynthesis) or by utilizing free pyrimidine bases (uracil and cytosine) or their nucleosides (uridine and cytidine) by importing them from the environment. Both free bases and nucleosides can be imported into the cell by specialized transporters [PMID 8982282, 22616996, 22857534]. On the other hand, nucleotides (which are phosphorylated) can not be imported due to their negative charge, and thus can not be salvaged from the environment. Salvage is very important for many types of organisms and cells. Studies with the plant Arabidopsis thaliana showed that uracil salvage is necessary for early development [PMID 19563437] and that uridine salvage plays a crucial role in photoassimilate allocation and partioning [PMID 21828290]. The inability to salvage uracil caused a light-dependent dramatic pale-green to albino phenotype, dwarfism and the inability to produce viable progeny in loss-of-function mutants [PMID 19563437]. In mammals it is generally accepted that only the liver and kidney maintain de novo pyrimidine and purine synthesis, and supply other tissues and organs, including the brain, with pyrimidine nucleosides (mainly uridine) and purine nucleosides and bases for nucleotide synthesis [PMID 11782482, 15772079, 16769123]. Any of the pyrimidine bases and pyrimidine nucleosides can in theory serve as a total source of pyrimidine for ribonucleoside triphosphates biosynthesis (and subsequently for deoxyribonucleoside triphosphates synthesis). It is well documented that yeast prefer to salvage nucleobases, while animals prefer the salvage of nucleosides. About This Pathway The key enzyme in this salvage pathway is uridine-cytidine kinase (also known as uridine kinase, EC 2.7.1.48). This enzyme catalyzes the phosphorylation of the nucleosides uridine and cytidine to their monophosphate forms. The enzyme is found in archaea, bacteria, fungi, plants and animals, although some differences exists among the enzymes. For example, the enzyme from Escherichia coli prefers GTP as the phosphate donor [PMID 211379], while the mammalian enzyme prefers ATP. The enzymes from Arabidopsis thaliana are dual-domain proteins, with the second domain resembling EC 2.4.2.9, uracil phosphoribosyltransferase, although they were shown to lack such activity [PMID 19563437]. Another enzyme that participates in the salvage of nucleosides is cytidine deaminase (EC 3.5.4.5). It has been shown in Escherichia coli that exogenously supplied cytidine is not directly converted to CMP. Instead, a very active cytidine deaminase converts it rapidly to uridine, which is phosphorylated to UMP, and eventually converted to UTP and CTP. However, exogenously supplied cytidine will be phosphorylated to CMP if cytidine deaminase is blocked by mutation. This pathway was shown to be the exclusive pyrimidine ribonucleoside salvage pathway operating in potato tubers [PMID 12244448].
